# Photosynthesis > photophosphorylation > photosystem I > PS-I complex > component PsaI

Organism: Chenopodium quinoa
Source: MapMan bin assignment (MapMan store resource 546)

Genes assigned to this bin (1):
- yp_009380140.1

Identifier: 1.1.4.2.9
Parent bin: Photosynthesis > photophosphorylation > photosystem I > PS-I complex
